One subsystem of EMBL GEMs Crossiella equi NRRL B 24104, a genome-scale metabolic model of Crossiella equi NRRL B 24104: 8 reactions and 7 genes.
The model file names no subsystems; reactions are grouped by the subsystem or pathway that their identifiers have in BiGG, VMH, KEGG or MetaCyc, so a group may be only a fragment of its pathway.

reaction | equation | compartment | EC | gene rule | PMID
D alanyl aminopeptidase | D-Alanyl-D-alanine + H2O -> 2 D-Alanine | extracellular space | 3.4.13.22 | WP_086785120.1 | -
Gamma glutamyltransferase | Reduced glutathione + H2O <-> Cys-Gly + L-Glutamate | extracellular space | 3.4.19, 3.4.19.13 | WP_086780337.1 | -
Imidazolonepropionase | H2O + 4-Imidazolone-5-propanoate -> N-Formimidoyl-L-glutamate | cytosol | 3.5.2, 3.5.2.7 | WP_086783388.1 | -
Ornithine carbamoyltransferase | Carbamoyl phosphate + L Ornithine <-> L-Citrulline + H+ + Phosphate | cytosol | 2.1.3.3 | WP_086785214.1 | -
5 deoxyribos 5 ylhomocysteinase | H2O + S-Ribosyl-L-homocysteine -> L-Homocysteine + D-Ribose | cytosol | 4.4.1.21 | - | -
Tryptophanase  L cysteine | L-Cysteine + H2O -> H+ + Hydrogen sulfide + Ammonium + Pyruvate | cytosol | 4.4.1.1, 4.4.1.28, 4.4.1.8 | WP_086789545.1 | -
Histidinol phosphate transaminase | L-Glutamate + 3-(Imidazol-4-yl)-2-oxopropyl phosphate -> 2-Oxoglutarate + H+ + L-Histidinol phosphate | cytosol | 2.6.1.9 | WP_086785884.1 | -
Ornithine transaminase | 2-Oxoglutarate + L Ornithine -> L-Glutamate + L-Glutamate 5-semialdehyde | cytosol | 2.6.1.13 | WP_086781582.1 | -

Subsystem: Amino acids and related molecules